Organism: Cytobacillus oceanisediminis. Proteins placed by automatic annotation (unreviewed entries).

Sub-pathway: L-tryptophan from chorismate
Step 1 of 5: anthranilate synthase (EC 4.1.3.27). Genes: trpE (IQ19_04354, A0A562JDU3)
  chorismate + L-glutamine = anthranilate + pyruvate + L-glutamate + H(+) [RHEA:21732]
Step 2 of 5: anthranilate phosphoribosyltransferase (EC 2.4.2.18). Genes: trpD (IQ19_04352, A0A562JDU1)
  N-(5-phospho-beta-D-ribosyl)anthranilate + diphosphate = 5-phospho-alpha-D-ribose 1-diphosphate + anthranilate [RHEA:11768]
Step 3 of 5: phosphoribosylanthranilate isomerase (EC 5.3.1.24). Genes: trpF (IQ19_04350, A0A562JDS9)
  N-(5-phospho-beta-D-ribosyl)anthranilate = 1-(2-carboxyphenylamino)-1-deoxy-D-ribulose 5-phosphate [RHEA:21540]
Step 4 of 5: indole-3-glycerol-phosphate synthase (EC 4.1.1.48). Genes: trpC (IQ19_04351, A0A562JDU6)
  1-(2-carboxyphenylamino)-1-deoxy-D-ribulose 5-phosphate + H(+) = (1S,2R)-1-C-(indol-3-yl)glycerol 3-phosphate + CO2 + H2O [RHEA:23476]
Step 5 of 5: tryptophan synthase (EC 4.2.1.20). Genes: trpB (IQ19_04349, A0A562JDL6), trpA (IQ19_04348, A0A562JEN5), trpB (IQ19_00542, A0A562K6N5)
  (1S,2R)-1-C-(indol-3-yl)glycerol 3-phosphate + L-serine = D-glyceraldehyde 3-phosphate + L-tryptophan + H2O [RHEA:10532]

Pathway: L-tryptophan biosynthesis (amino-acid biosynthesis) in Cytobacillus oceanisediminis.
